Organism: Corynebacterium glutamicum ATCC 13032, genome GCF_000011325.1 (Actinomycetota); 1 of 15 orthologous groups of one pathway present.

- NuoL, Membrane H+-translocase/NADH:ubiquinone oxidoreductase subunit 5 (chain L)/Multisubunit Na+/H+ antiporter, MnhA subunit (COG1009; EC 7.1.1.2): CGL_RS01415 (WP_011013521.1, 964 aa), CGL_RS13605 (WP_011015337.1, 1019 aa)
  a ubiquinone + NADH + 5 H(+)(in) = a ubiquinol + NAD(+) + 4 H(+)(out)
Not found in this genome: NuoB (COG0377), NuoD (COG0649), NuoK (COG0713), NuoA (COG0838), NuoJ (COG0839), NuoC (COG0852), NuoH (COG1005), NuoN (COG1007), NuoM (COG1008), NuoG (COG1034), NuoI (COG1143), NuoF (COG1894), NuoE (COG1905), NDUFA12 (COG3761)

Pathway or system: NADH dehydrogenase.
